AMP biosynthesis via de novo pathway in Candidatus Pantoea carbekii

Class: Purine metabolism. Proteins placed by automatic annotation (unreviewed entries).

Sub-pathway: AMP from IMP
Step 1 of 2: adenylosuccinate synthase (EC 6.3.4.4). Genes: purA (HHS_02820, U3U7A8)
  IMP + L-aspartate + GTP = N(6)-(1,2-dicarboxyethyl)-AMP + GDP + phosphate + 2 H(+) [RHEA:15753]
Step 2 of 2: adenylosuccinate lyase (EC 4.3.2.2). Genes: purB (HHS_06710, U3U3B7)
  (2S)-2-[5-amino-1-(5-phospho-beta-D-ribosyl)imidazole-4-carboxamido]succinate = 5-amino-1-(5-phospho-beta-D-ribosyl)imidazole-4-carboxamide + fumarate [RHEA:23920]
  N(6)-(1,2-dicarboxyethyl)-AMP = fumarate + AMP [RHEA:16853]
